Organism: Desulfurispirillum indicum S5. Proteins placed by automatic annotation (unreviewed entries).

Sub-pathway: L-ectoine from L-aspartate 4-semialdehyde
Step 1 of 3: diaminobutyrate--2-oxoglutarate transaminase (EC 2.6.1.76). Genes: Selin_1017 (E6W3F9)
  L-2,4-diaminobutanoate + 2-oxoglutarate = L-aspartate 4-semialdehyde + L-glutamate [RHEA:11160]
Step 2 of 3: diaminobutyrate acetyltransferase (EC 2.3.1.178). Genes: ectA (Selin_1018, E6W3G0)
  L-2,4-diaminobutanoate + acetyl-CoA = (2S)-4-acetamido-2-aminobutanoate + CoA + H(+) [RHEA:16901]
Step 3 of 3: ectoine synthase (EC 4.2.1.108). Genes: ectC (Selin_1016, E6W3F8)
  (2S)-4-acetamido-2-aminobutanoate = L-ectoine + H2O [RHEA:17281]

Pathway: ectoine biosynthesis (amine and polyamine biosynthesis) in Desulfurispirillum indicum S5.
